Pathway: Ribosome - Corynebacterium ramonii FRC0011
KEGG pathway cus03010
Organism: Corynebacterium ramonii FRC0011 (Prokaryotes > Bacteria > Actinomycetota > Corynebacterium)
Derived from the reference map by orthology, which does not show that the pathway is active here.
Class: Genetic Information Processing > Translation

Genes:
* rpsA (CulFRC11_1005): 30S ribosomal protein S1 [K02945]
* rpsB (CulFRC11_1394): 30S ribosomal protein S2 [K02967]
* rpsC (CulFRC11_0402): 30S ribosomal protein S3 [K02982]
* rpsD (CulFRC11_0441): 30S ribosomal protein S4 [K02986]
* rpsE (CulFRC11_0421): 30S ribosomal protein S5 [K02988]
* rpsF (CulFRC11_2132): 30S ribosomal protein S6 [K02990]
* rpsG (CulFRC11_0383): 30S ribosomal protein S7 [K02992]
* rpsH (CulFRC11_0418): 30S ribosomal protein S8 [K02994]
* rpsI (CulFRC11_0455): 30S ribosomal protein S9 [K02996]
* rpsJ (CulFRC11_0395): 30S ribosomal protein S10 [K02946]
* rpsK (CulFRC11_0440): 30S ribosomal protein S11 [K02948]
* rpsL (CulFRC11_0382): 30S ribosomal protein S12 [K02950]
* rpsM (CulFRC11_0439): 30S ribosomal protein S13 [K02952]
* rpsN (CulFRC11_0703): 30S ribosomal protein S14 [K02954]
* rpsO (CulFRC11_1352): 30S ribosomal protein S15 [K02956]
* rpsP (CulFRC11_1417): 30S ribosomal protein S16 [K02959]
* rpsQ (CulFRC11_0405): 30S ribosomal protein S17 [K02961]
* rpsR (CulFRC11_0702): 30S ribosomal protein S18 [K02963]
* rpsS (CulFRC11_0400): 30S ribosomal protein S19 [K02965]
* rspT (CulFRC11_1645): 30S ribosomal protein S20 [K02968]
* rplA (CulFRC11_0354): 50S ribosomal protein L1 [K02863]
* rplB (CulFRC11_0399): 50S ribosomal protein L2 [K02886]
* rplD1 (CulFRC11_0396): 50S ribosomal protein L4 [K02906]
* rplD2 (CulFRC11_0397): 50S ribosomal protein L4 [K02926]
* rplE (CulFRC11_0412): 50S ribosomal protein L5 [K02931]
* rplF (CulFRC11_0419): 50S ribosomal protein L6 [K02933]
* rplL (CulFRC11_0359): 50S ribosomal protein L7/L12 [K02935]
* rplI (CulFRC11_2130): 50S ribosomal protein L9 [K02939]
* rplJ (CulFRC11_0358): 50S ribosomal protein L10 [K02864]
* rplK (CulFRC11_0353): 50S ribosomal protein L11 [K02867]
* rplM (CulFRC11_0454): 50S ribosomal protein L13 [K02871]
* rplN (CulFRC11_0410): 50S ribosomal protein L14 [K02874]
* rplO (CulFRC11_0423): 50S ribosomal protein L15 [K02876]
* rplP (CulFRC11_0403): 50S ribosomal protein L16 [K02878]
* rplQ (CulFRC11_0443): 50S ribosomal protein L17 [K02879]
* rplR (CulFRC11_0420): 50S ribosomal protein L18 [K02881]
* lpS (CulFRC11_1410): 50S ribosomal protein L19 [K02884]
* rplT (CulFRC11_1021): 50S ribosomal protein L20 [K02887]
* rplU (CulFRC11_1662): 50S ribosomal protein L21 [K02888]
* rplV (CulFRC11_0401): 50S ribosomal protein L22 [K02890]
* rplW (CulFRC11_0398): 50S ribosomal protein L23 [K02892]
* rplX (CulFRC11_0411): 50S ribosomal protein L24 [K02895]
* rplY (CulFRC11_0750): 50S ribosomal protein L25 [K02897]
* rpmA (CulFRC11_1661): 50S ribosomal protein L27 [K02899]
* rpmB (CulFRC11_0705): 50S ribosomal protein L28 [K02902]
* rpmC (CulFRC11_0404): 50S ribosomal protein L29 [K02904]
* rpmD (CulFRC11_0422): 50S ribosomal protein L30 [K02907]
* rpmE (CulFRC11_0706): 50S ribosomal protein L31 type B [K02909]
* rpmF (CulFRC11_0707): 50S ribosomal protein L32 [K02911]
* rpmG (CulFRC11_0704): 50S ribosomal protein L33 [K02913]
* rpmH (CulFRC11_2210): 50S ribosomal protein L34 [K02914]
* rpmI (CulFRC11_1020): 50S ribosomal protein L35 [K02916]
* CulFRC11_1754: 50S ribosomal protein L36 [K02919]
* CulFRC11_0632: 16S ribosomal RNA [K01977]
* CulFRC11_1036: 16S ribosomal RNA [K01977]
* CulFRC11_2118: 16S ribosomal RNA [K01977]
* CulFRC11_1774: 16S ribosomal RNA [K01977]
* CulFRC11_1037: 23S ribosomal RNA [K01980]
* CulFRC11_2117: 23S ribosomal RNA [K01980]
* CulFRC11_1773: 23S ribosomal RNA [K01980]
* CulFRC11_0633: 23S ribosomal RNA [K01980]
* CulFRC11_0634: 5S ribosomal RNA [K01985]
* CulFRC11_2116: 5S ribosomal RNA [K01985]
* CulFRC11_1038: 5S ribosomal RNA [K01985]
* CulFRC11_1772: 5S ribosomal RNA [K01985]
